MapMan bin: Coenzyme metabolism > tetrapyrrol biosynthesis > heme biosynthesis and modification > ferrochelatase
Species: Salvia bowleyana
Database: MapMan bin assignment (PLAZA 5.0)
Identifier: 7.12.5.1
Parent bin: Coenzyme metabolism > tetrapyrrol biosynthesis > heme biosynthesis and modification

Genes assigned to this bin (2):
- SalBow1G6818
- SalBow4G0756
